L-valine biosynthesis in Meridianimarinicoccus roseus

Class: Amino-acid biosynthesis. Proteins placed by automatic annotation (unreviewed entries).

Sub-pathway: L-valine from pyruvate
Step 1 of 4: acetolactate synthase (EC 2.2.1.6). Genes: DKT77_12275 (A0A2V2LA39), DKT77_12265 (A0A2V2LIX8)
  2 pyruvate + H(+) = (2S)-2-acetolactate + CO2 [RHEA:25249]
Step 2 of 4: ketol-acid reductoisomerase (NADP(+)) (EC 1.1.1.86); ketol-acid reductoisomerase [NAD(P)(+)] (EC 1.1.1.383). Genes: ilvC (DKT77_06660, A0A2V2LD98)
  (2R)-2,3-dihydroxy-3-methylbutanoate + NADP(+) = (2S)-2-acetolactate + NADPH + H(+) [RHEA:22068]
  (2R,3R)-2,3-dihydroxy-3-methylpentanoate + NADP(+) = (S)-2-ethyl-2-hydroxy-3-oxobutanoate + NADPH + H(+) [RHEA:13493]
Step 3 of 4: dihydroxy-acid dehydratase (EC 4.2.1.9). Genes: ilvD (DKT77_09400, A0A2V2LBX0)
  (2R,3R)-2,3-dihydroxy-3-methylpentanoate = (S)-3-methyl-2-oxopentanoate + H2O [RHEA:27694]
  (2R)-2,3-dihydroxy-3-methylbutanoate = 3-methyl-2-oxobutanoate + H2O [RHEA:24809]
Step 4 of 4: branched-chain-amino-acid transaminase (EC 2.6.1.42). Genes: ilvE (DKT77_15070, A0A2V2LF93)
  L-valine + 2-oxoglutarate = 3-methyl-2-oxobutanoate + L-glutamate [RHEA:24813]
  L-leucine + 2-oxoglutarate = 4-methyl-2-oxopentanoate + L-glutamate [RHEA:18321]
  L-isoleucine + 2-oxoglutarate = (S)-3-methyl-2-oxopentanoate + L-glutamate [RHEA:24801]
